DNA replication in Peribacillus asahii

Class: Genetic information processing. Proteins placed by automatic annotation (unreviewed entries).

Member: ribonucleoside-diphosphate reductase (EC 1.17.4.1). Genes: D1953_09925 (A0A398B984), D1953_09935 (A0A398B9N2), D1953_02215 (A0A398BG57)
  a 2'-deoxyribonucleoside 5'-diphosphate + [thioredoxin]-disulfide + H2O = a ribonucleoside 5'-diphosphate + [thioredoxin]-dithiol [RHEA:23252]
